Tetrahydrofolate biosynthesis in Citrobacter koseri ATCC BAA-895

Class: Cofactor biosynthesis. Proteins placed by automatic annotation (unreviewed entries).

Sub-pathway: 2-amino-4-hydroxy-6-hydroxymethyl-7,8-dihydropteridine diphosphate from 7,8-dihydroneopterin triphosphate
Step 3 of 4: dihydroneopterin aldolase (EC 4.1.2.25); 7,8-dihydroneopterin epimerase (EC 5.1.99.8). Genes: CKO_04448 (A8APU1)
  7,8-dihydroneopterin = 6-hydroxymethyl-7,8-dihydropterin + glycolaldehyde [RHEA:10540]
  7,8-dihydroneopterin = 7,8-dihydromonapterin [RHEA:45328]

Sub-pathway: 7,8-dihydrofolate from 2-amino-4-hydroxy-6-hydroxymethyl-7,8-dihydropteridine diphosphate and 4-aminobenzoate
Step 1 of 2: dihydropteroate synthase (EC 2.5.1.15). Genes: CKO_04578 (A8AQ66)
  (7,8-dihydropterin-6-yl)methyl diphosphate + 4-aminobenzoate = 7,8-dihydropteroate + diphosphate [RHEA:19949]
Step 2 of 2: tetrahydrofolate synthase (EC 6.3.2.17); dihydrofolate synthase (EC 6.3.2.12). Genes: CKO_00471 (A8ADR4)
  (6S)-5,6,7,8-tetrahydrofolyl-(gamma-L-Glu)(n) + L-glutamate + ATP = (6S)-5,6,7,8-tetrahydrofolyl-(gamma-L-Glu)(n+1) + ADP + phosphate + H(+) [RHEA:10580]
  7,8-dihydropteroate + L-glutamate + ATP = 7,8-dihydrofolate + ADP + phosphate + H(+) [RHEA:23584]
  (6R)-5,10-methylenetetrahydrofolyl-(gamma-L-Glu)(n) + L-glutamate + ATP = (6R)-5,10-methylenetetrahydrofolyl-(gamma-L-Glu)(n+1) + ADP + phosphate + H(+) [RHEA:51912]
  10-formyltetrahydrofolyl-(gamma-L-Glu)(n) + L-glutamate + ATP = 10-formyltetrahydrofolyl-(gamma-L-Glu)(n+1) + ADP + phosphate + H(+) [RHEA:51904]

Sub-pathway: 5,6,7,8-tetrahydrofolate from 7,8-dihydrofolate
Step 1 of 1: dihydrofolate reductase (EC 1.5.1.3). Genes: CKO_03333 (A8ALQ3)
  (6S)-5,6,7,8-tetrahydrofolate + NADP(+) = 7,8-dihydrofolate + NADPH + H(+) [RHEA:15009]

Not placed at a step:
Other members. Genes: CKO_03227 (A8ALE8)
